Protein biosynthesis > mRNA quality control > NMD Nonsense-Mediated Decay > eRF1-eRF3 aberrant mRNA detection complex > GTPase component eRF3
Micromonas commoda, MapMan bin assignment (PLAZA 5.0)

Identifier: 17.3.2.1.2
Parent bin: Protein biosynthesis > mRNA quality control > NMD Nonsense-Mediated Decay > eRF1-eRF3 aberrant mRNA detection complex

Genes assigned to this bin (1):
- MCO03G493
